NAD(+) biosynthesis in Mucilaginibacter pedocola

Class: Cofactor biosynthesis. Proteins placed by automatic annotation (unreviewed entries).

Sub-pathway: iminoaspartate from L-aspartate (oxidase route)
Step 1 of 1: L-aspartate oxidase (EC 1.4.3.16). Genes: BC343_20295 (A0A1S9PK64)
  L-aspartate + O2 = iminosuccinate + H2O2 [RHEA:25876]

Sub-pathway: quinolinate from L-kynurenine
Step 2 of 3: kynureninase (EC 3.7.1.3). Genes: kynU (BC343_03350, A0A1S9PMD2)
  3-hydroxy-L-kynurenine + H2O = 3-hydroxyanthranilate + L-alanine + H(+) [RHEA:25143]
  L-kynurenine + H2O = anthranilate + L-alanine + H(+) [RHEA:16813]

Sub-pathway: quinolinate from iminoaspartate
Step 1 of 1: quinolinate synthase (EC 2.5.1.72). Genes: nadA (BC343_20290, A0A1S9PK45)
  iminosuccinate + dihydroxyacetone phosphate = quinolinate + phosphate + 2 H2O + H(+) [RHEA:25888]

Sub-pathway: nicotinate D-ribonucleotide from quinolinate
Step 1 of 1: nicotinate-nucleotide diphosphorylase (carboxylating) (EC 2.4.2.19). Genes: BC343_28660 (A0A1S9PEB3)
  nicotinate beta-D-ribonucleotide + CO2 + diphosphate = quinolinate + 5-phospho-alpha-D-ribose 1-diphosphate + 2 H(+) [RHEA:12733]

Sub-pathway: deamido-NAD(+) from nicotinate D-ribonucleotide
Step 1 of 1: nicotinate-nucleotide adenylyltransferase (EC 2.7.7.18). Genes: nadD (BC343_07935, A0A1S9PC67)
  nicotinate beta-D-ribonucleotide + ATP + H(+) = deamido-NAD(+) + diphosphate [RHEA:22860]

Sub-pathway: NAD(+) from deamido-NAD(+) (L-Gln route)
Step 1 of 1: NAD(+) synthase (glutamine-hydrolyzing) (EC 6.3.5.1). Genes: nadE (BC343_11460, A0A1S9PB94)
  deamido-NAD(+) + L-glutamine + ATP + H2O = L-glutamate + AMP + diphosphate + NAD(+) + H(+) [RHEA:24384]
